Protein homeostasis > ubiquitin-proteasome system > ubiquitin-fold protein conjugation > ubiquitin conjugation (ubiquitylation) > ubiquitin-conjugating E2 protein (UBC)
Oryza sativa Japonica Group, MapMan bin assignment (MapMan store resource 541)

Identifier: 19.2.2.1.3
Parent bin: Protein homeostasis > ubiquitin-proteasome system > ubiquitin-fold protein conjugation > ubiquitin conjugation (ubiquitylation)

Genes assigned to this bin (11):
LOC4327237, LOC4332614, LOC4333728, LOC4334386, LOC4337993, LOC4340379, LOC4341740, LOC4342488, LOC4348755, LOC4352894, LOC_Os01g48280
